A KEGG organism pathway
Organism: Candidatus Nitrospira inopinata (Prokaryotes > Bacteria > Nitrospirota > Nitrospira)
Projected from a reference pathway through KEGG orthologs, so not all of it need apply to this organism.

Reactions
UDP-N-acetyl-alpha-D-glucosamine => UDP-N-acetyl-3-(1-carboxyvinyl)-D-glucosamine. Phosphoenolpyruvate + UDP-N-acetyl-alpha-D-glucosamine <=> UDP-N-acetyl-3-(1-carboxyvinyl)-D-glucosamine + Orthophosphate (R00660, EC 2.5.1.7). Catalysed by UDP-N-acetylglucosamine 1-carboxyvinyltransferase: murA (NITINOP_0123).
UDP-N-acetyl-3-(1-carboxyvinyl)-D-glucosamine => UDP-N-acetylmuramate. UDP-N-acetylmuramate + NAD+ <=> UDP-N-acetyl-3-(1-carboxyvinyl)-D-glucosamine + NADH + H+ (R03191, EC 1.3.1.98). Catalysed by UDP-N-acetylmuramate dehydrogenase: murB (NITINOP_0294).
UDP-N-acetylmuramate => UDP-N-acetylmuramoyl-L-alanine. ATP + UDP-N-acetylmuramate + L-Alanine <=> ADP + Orthophosphate + UDP-N-acetylmuramoyl-L-alanine (R03193, EC 6.3.2.8). Catalysed by UDP-N-acetylmuramate--alanine ligase: murC (NITINOP_0295).
UDP-N-acetylmuramoyl-L-alanine => UDP-N-acetylmuramoyl-L-alanyl-D-glutamate. ATP + UDP-N-acetylmuramoyl-L-alanine + D-Glutamate <=> ADP + Orthophosphate + UDP-N-acetylmuramoyl-L-alanyl-D-glutamate (R02783, EC 6.3.2.9). Catalysed by UDP-N-acetylmuramoylalanine--D-glutamate ligase: murD (NITINOP_0298).
UDP-N-acetylmuramoyl-L-alanyl-gamma-D-glutamyl-L-lysine + D-Alanyl-D-alanine => UDPMurNAc(oyl-L-Ala-D-gamma-Glu-L-Lys-D-Ala-D-Ala). ATP + UDP-N-acetylmuramoyl-L-alanyl-gamma-D-glutamyl-L-lysine + D-Alanyl-D-alanine <=> ADP + Orthophosphate + UDPMurNAc(oyl-L-Ala-D-gamma-Glu-L-Lys-D-Ala-D-Ala) (R04573, EC 6.3.2.10). Catalysed by UDP-N-acetylmuramoyl-tripeptide--D-alanyl-D-alanine ligase: murF (NITINOP_0300).
UDPMurNAc(oyl-L-Ala-D-gamma-Glu-L-Lys-D-Ala-D-Ala) + di-trans,poly-cis-Undecaprenyl phosphate => MurAc(oyl-L-Ala-D-gamma-Glu-L-Lys-D-Ala-D-Ala)-diphospho-undecaprenol. UDPMurNAc(oyl-L-Ala-D-gamma-Glu-L-Lys-D-Ala-D-Ala) + di-trans,poly-cis-Undecaprenyl phosphate <=> UMP + MurAc(oyl-L-Ala-D-gamma-Glu-L-Lys-D-Ala-D-Ala)-diphospho-undecaprenol (R05629, EC 2.7.8.13). Catalysed by phospho-N-acetylmuramoyl-pentapeptide-transferase: mraY (NITINOP_0299).
MurAc(oyl-L-Ala-D-gamma-Glu-L-Lys-D-Ala-D-Ala)-diphospho-undecaprenol => Undecaprenyl-diphospho-N-acetylmuramoyl-(N-acetylglucosamine)-L-alanyl-gamma-D-glutamyl-L-lysyl-D-alanyl-D-alanine. MurAc(oyl-L-Ala-D-gamma-Glu-L-Lys-D-Ala-D-Ala)-diphospho-undecaprenol + UDP-N-acetyl-alpha-D-glucosamine <=> Undecaprenyl-diphospho-N-acetylmuramoyl-(N-acetylglucosamine)-L-alanyl-gamma-D-glutamyl-L-lysyl-D-alanyl-D-alanine + UDP (R05662, EC 2.4.1.227). Catalysed by UDP-N-acetylglucosamine--N-acetylmuramyl-(pentapeptide) pyrophosphoryl-undecaprenol N-acetylglucosamine transferase: murG (NITINOP_0296).
UDP-N-acetylmuramoyl-L-alanyl-D-glutamate => UDP-N-acetylmuramoyl-L-alanyl-gamma-D-glutamyl-meso-2,6-diaminopimelate. ATP + UDP-N-acetylmuramoyl-L-alanyl-D-glutamate + meso-2,6-Diaminoheptanedioate <=> ADP + Orthophosphate + UDP-N-acetylmuramoyl-L-alanyl-gamma-D-glutamyl-meso-2,6-diaminopimelate (R02788, EC 6.3.2.13). Catalysed by UDP-N-acetylmuramoyl-L-alanyl-D-glutamate--2,6-diaminopimelate ligase: murE (NITINOP_0301).
UDP-N-acetylmuramoyl-L-alanyl-gamma-D-glutamyl-meso-2,6-diaminopimelate + D-Alanyl-D-alanine => UDP-N-acetylmuramoyl-L-alanyl-D-glutamyl-6-carboxy-L-lysyl-D-alanyl-D-alanine. ATP + UDP-N-acetylmuramoyl-L-alanyl-gamma-D-glutamyl-meso-2,6-diaminopimelate + D-Alanyl-D-alanine <=> ADP + Orthophosphate + UDP-N-acetylmuramoyl-L-alanyl-D-glutamyl-6-carboxy-L-lysyl-D-alanyl-D-alanine (R04617, EC 6.3.2.10). Catalysed by UDP-N-acetylmuramoyl-tripeptide--D-alanyl-D-alanine ligase: murF.
UDP-N-acetylmuramoyl-L-alanyl-D-glutamyl-6-carboxy-L-lysyl-D-alanyl-D-alanine + di-trans,poly-cis-Undecaprenyl phosphate => Undecaprenyl-diphospho-N-acetylmuramoyl-L-alanyl-D-glutamyl-meso-2,6-diaminopimeloyl-D-alanyl-D-alanine. UDP-N-acetylmuramoyl-L-alanyl-D-glutamyl-6-carboxy-L-lysyl-D-alanyl-D-alanine + di-trans,poly-cis-Undecaprenyl phosphate <=> UMP + Undecaprenyl-diphospho-N-acetylmuramoyl-L-alanyl-D-glutamyl-meso-2,6-diaminopimeloyl-D-alanyl-D-alanine (R05630, EC 2.7.8.13). Catalysed by phospho-N-acetylmuramoyl-pentapeptide-transferase: mraY.
Undecaprenyl-diphospho-N-acetylmuramoyl-L-alanyl-D-glutamyl-meso-2,6-diaminopimeloyl-D-alanyl-D-alanine => Undecaprenyl-diphospho-N-acetylmuramoyl-(N-acetylglucosamine)-L-alanyl-D-glutamyl-meso-2,6-diaminopimeloyl-D-alanyl-D-alanine. Undecaprenyl-diphospho-N-acetylmuramoyl-L-alanyl-D-glutamyl-meso-2,6-diaminopimeloyl-D-alanyl-D-alanine + UDP-N-acetyl-alpha-D-glucosamine <=> Undecaprenyl-diphospho-N-acetylmuramoyl-(N-acetylglucosamine)-L-alanyl-D-glutamyl-meso-2,6-diaminopimeloyl-D-alanyl-D-alanine + UDP (R05032, EC 2.4.1.227). Catalysed by UDP-N-acetylglucosamine--N-acetylmuramyl-(pentapeptide) pyrophosphoryl-undecaprenol N-acetylglucosamine transferase: murG.
UDP-N-acetyl-3-(1-carboxyvinyl)-D-glucosamine => UDP-N-acetylmuramate. UDP-N-acetylmuramate + NADP+ <=> UDP-N-acetyl-3-(1-carboxyvinyl)-D-glucosamine + NADPH + H+ (R03192, EC 1.3.1.98). Catalysed by UDP-N-acetylmuramate dehydrogenase: murB.
D-Alanine <=> D-Alanyl-D-alanine. ATP + 2 D-Alanine <=> ADP + Orthophosphate + D-Alanyl-D-alanine (R01150, EC 6.3.2.4). Catalysed by D-alanine-D-alanine ligase: ddlB (NITINOP_0293).
trans,trans-Farnesyl diphosphate => di-trans,poly-cis-Undecaprenyl diphosphate. trans,trans-Farnesyl diphosphate + 8 Isopentenyl diphosphate <=> di-trans,poly-cis-Undecaprenyl diphosphate + 8 Diphosphate (R06447, EC 2.5.1.31). Catalysed by undecaprenyl diphosphate synthase: ispU (NITINOP_1984).
di-trans,poly-cis-Undecaprenyl diphosphate => di-trans,poly-cis-Undecaprenyl phosphate. di-trans,poly-cis-Undecaprenyl diphosphate + H2O <=> di-trans,poly-cis-Undecaprenyl phosphate + Orthophosphate (R05627, EC 3.6.1.27). Catalysed by undecaprenyl-diphosphatase: uppP (NITINOP_1928).

Other genes on the map
mtgA (NITINOP_1465): Monofunctional biosynthetic peptidoglycan transglycosylase [K03814; EC 2.4.99.28]
mrcA (NITINOP_0516): Penicillin-binding protein 1A [K05366; EC 2.4.99.28, 3.4.16.4]
NITINOP_1542: putative Penicillin-binding protein 1B [K05365; EC 2.4.99.28, 3.4.16.4]
ftsW (NITINOP_0297): integral membrane protein involved in stabilizing FstZ ring during cell division [K03588; EC 2.4.99.28]
mrdB (NITINOP_0085): cell wall shape-determining protein [K05837; EC 2.4.99.28]
mrdA (NITINOP_0086): Penicillin-binding protein 2 [K05515; EC 3.4.16.4]
ftsI (NITINOP_0302): Peptidoglycan glycosyltransferase [K03587; EC 3.4.16.4]
NITINOP_1300: putative D-alanyl-D-alanine carboxypeptidase [K07258; EC 3.4.16.4]
NITINOP_0284: putative Esterase, beta-lactamase family [K21469; EC 3.4.16.4]

This pathway is Peptidoglycan biosynthesis - Candidatus Nitrospira inopinata.
KEGG pathway nio00550
Class: Metabolism > Glycan biosynthesis and metabolism

Peptidoglycan is a macromolecule made of long aminosugar strands cross-linked by short peptides. It forms the cell wall in bacteria surrounding the cytoplasmic membrane. The glycan strands are typically comprised of repeating N-acetylglucosamine (GlcNAc) and N-acetylmuramic acid (MurNAc) disaccharides. Each MurNAc is linked to a peptide of three to five amino acid residues. Disaccharide subunits are first assembled on the cytoplasmic side of the bacterial membrane on a polyisoprenoid anchor (lipid I and II). Polymerization of disaccharide subunits by transglycosylases and cross-linking of glycan strands by transpeptidases occur on the other side of the membrane. Bacterial cell wall biosynthesis inhibitors form a major class of antibiotics.
